Peptidoglycan biosynthesis - Candidatus Liberibacter americanus
KEGG pathway lar00550
Organism: Candidatus Liberibacter americanus (Prokaryotes > Bacteria > Alphaproteobacteria > Liberibacter)
The steps and any description are KEGG's general ones. This genome's genes are matched to them by orthology.
Class: Metabolism > Glycan biosynthesis and metabolism

## Reactions
  UDP-N-acetyl-alpha-D-glucosamine => UDP-N-acetyl-3-(1-carboxyvinyl)-D-glucosamine. Phosphoenolpyruvate + UDP-N-acetyl-alpha-D-glucosamine <=> UDP-N-acetyl-3-(1-carboxyvinyl)-D-glucosamine + Orthophosphate (R00660, EC 2.5.1.7). Catalysed by UDP-N-acetylglucosamine 1-carboxyvinyltransferase: murA (lam_961).
  UDP-N-acetyl-3-(1-carboxyvinyl)-D-glucosamine => UDP-N-acetylmuramate. UDP-N-acetylmuramate + NAD+ <=> UDP-N-acetyl-3-(1-carboxyvinyl)-D-glucosamine + NADH + H+ (R03191, EC 1.3.1.98). Catalysed by UDP-N-acetylmuramate dehydrogenase: murB (lam_634).
  UDP-N-acetylmuramate => UDP-N-acetylmuramoyl-L-alanine. ATP + UDP-N-acetylmuramate + L-Alanine <=> ADP + Orthophosphate + UDP-N-acetylmuramoyl-L-alanine (R03193, EC 6.3.2.8). Catalysed by UDP-N-acetylmuramate--alanine ligase: murC (lam_477).
  UDP-N-acetylmuramoyl-L-alanine => UDP-N-acetylmuramoyl-L-alanyl-D-glutamate. ATP + UDP-N-acetylmuramoyl-L-alanine + D-Glutamate <=> ADP + Orthophosphate + UDP-N-acetylmuramoyl-L-alanyl-D-glutamate (R02783, EC 6.3.2.9). Catalysed by UDP-N-acetylmuramoylalanine--D-glutamate ligase: murD (lam_474).
  UDP-N-acetylmuramoyl-L-alanyl-gamma-D-glutamyl-L-lysine + D-Alanyl-D-alanine => UDPMurNAc(oyl-L-Ala-D-gamma-Glu-L-Lys-D-Ala-D-Ala). ATP + UDP-N-acetylmuramoyl-L-alanyl-gamma-D-glutamyl-L-lysine + D-Alanyl-D-alanine <=> ADP + Orthophosphate + UDPMurNAc(oyl-L-Ala-D-gamma-Glu-L-Lys-D-Ala-D-Ala) (R04573, EC 6.3.2.10). Catalysed by UDP-N-acetylmuramoyl-tripeptide--D-alanyl-D-alanine ligase: murF (lam_472).
  UDPMurNAc(oyl-L-Ala-D-gamma-Glu-L-Lys-D-Ala-D-Ala) + di-trans,poly-cis-Undecaprenyl phosphate => MurAc(oyl-L-Ala-D-gamma-Glu-L-Lys-D-Ala-D-Ala)-diphospho-undecaprenol. UDPMurNAc(oyl-L-Ala-D-gamma-Glu-L-Lys-D-Ala-D-Ala) + di-trans,poly-cis-Undecaprenyl phosphate <=> UMP + MurAc(oyl-L-Ala-D-gamma-Glu-L-Lys-D-Ala-D-Ala)-diphospho-undecaprenol (R05629, EC 2.7.8.13). Catalysed by phospho-N-acetylmuramoyl-pentapeptide-transferase: rfe (lam_473).
  MurAc(oyl-L-Ala-D-gamma-Glu-L-Lys-D-Ala-D-Ala)-diphospho-undecaprenol => Undecaprenyl-diphospho-N-acetylmuramoyl-(N-acetylglucosamine)-L-alanyl-gamma-D-glutamyl-L-lysyl-D-alanyl-D-alanine. MurAc(oyl-L-Ala-D-gamma-Glu-L-Lys-D-Ala-D-Ala)-diphospho-undecaprenol + UDP-N-acetyl-alpha-D-glucosamine <=> Undecaprenyl-diphospho-N-acetylmuramoyl-(N-acetylglucosamine)-L-alanyl-gamma-D-glutamyl-L-lysyl-D-alanyl-D-alanine + UDP (R05662, EC 2.4.1.227). Catalysed by UDP-N-acetylglucosamine--N-acetylmuramyl-(pentapeptide) pyrophosphoryl-undecaprenol N-acetylglucosamine transferase: murG (lam_476).
  UDP-N-acetylmuramoyl-L-alanyl-D-glutamate => UDP-N-acetylmuramoyl-L-alanyl-gamma-D-glutamyl-meso-2,6-diaminopimelate. ATP + UDP-N-acetylmuramoyl-L-alanyl-D-glutamate + meso-2,6-Diaminoheptanedioate <=> ADP + Orthophosphate + UDP-N-acetylmuramoyl-L-alanyl-gamma-D-glutamyl-meso-2,6-diaminopimelate (R02788, EC 6.3.2.13). Catalysed by UDP-N-acetylmuramoyl-L-alanyl-D-glutamate--2,6-diaminopimelate ligase: murE (lam_471).
  UDP-N-acetylmuramoyl-L-alanyl-gamma-D-glutamyl-meso-2,6-diaminopimelate + D-Alanyl-D-alanine => UDP-N-acetylmuramoyl-L-alanyl-D-glutamyl-6-carboxy-L-lysyl-D-alanyl-D-alanine. ATP + UDP-N-acetylmuramoyl-L-alanyl-gamma-D-glutamyl-meso-2,6-diaminopimelate + D-Alanyl-D-alanine <=> ADP + Orthophosphate + UDP-N-acetylmuramoyl-L-alanyl-D-glutamyl-6-carboxy-L-lysyl-D-alanyl-D-alanine (R04617, EC 6.3.2.10). Catalysed by UDP-N-acetylmuramoyl-tripeptide--D-alanyl-D-alanine ligase: murF.
  UDP-N-acetylmuramoyl-L-alanyl-D-glutamyl-6-carboxy-L-lysyl-D-alanyl-D-alanine + di-trans,poly-cis-Undecaprenyl phosphate => Undecaprenyl-diphospho-N-acetylmuramoyl-L-alanyl-D-glutamyl-meso-2,6-diaminopimeloyl-D-alanyl-D-alanine. UDP-N-acetylmuramoyl-L-alanyl-D-glutamyl-6-carboxy-L-lysyl-D-alanyl-D-alanine + di-trans,poly-cis-Undecaprenyl phosphate <=> UMP + Undecaprenyl-diphospho-N-acetylmuramoyl-L-alanyl-D-glutamyl-meso-2,6-diaminopimeloyl-D-alanyl-D-alanine (R05630, EC 2.7.8.13). Catalysed by phospho-N-acetylmuramoyl-pentapeptide-transferase: rfe.
  Undecaprenyl-diphospho-N-acetylmuramoyl-L-alanyl-D-glutamyl-meso-2,6-diaminopimeloyl-D-alanyl-D-alanine => Undecaprenyl-diphospho-N-acetylmuramoyl-(N-acetylglucosamine)-L-alanyl-D-glutamyl-meso-2,6-diaminopimeloyl-D-alanyl-D-alanine. Undecaprenyl-diphospho-N-acetylmuramoyl-L-alanyl-D-glutamyl-meso-2,6-diaminopimeloyl-D-alanyl-D-alanine + UDP-N-acetyl-alpha-D-glucosamine <=> Undecaprenyl-diphospho-N-acetylmuramoyl-(N-acetylglucosamine)-L-alanyl-D-glutamyl-meso-2,6-diaminopimeloyl-D-alanyl-D-alanine + UDP (R05032, EC 2.4.1.227). Catalysed by UDP-N-acetylglucosamine--N-acetylmuramyl-(pentapeptide) pyrophosphoryl-undecaprenol N-acetylglucosamine transferase: murG.
  UDP-N-acetyl-3-(1-carboxyvinyl)-D-glucosamine => UDP-N-acetylmuramate. UDP-N-acetylmuramate + NADP+ <=> UDP-N-acetyl-3-(1-carboxyvinyl)-D-glucosamine + NADPH + H+ (R03192, EC 1.3.1.98). Catalysed by UDP-N-acetylmuramate dehydrogenase: murB.
  D-Alanine <=> D-Alanyl-D-alanine. ATP + 2 D-Alanine <=> ADP + Orthophosphate + D-Alanyl-D-alanine (R01150, EC 6.3.2.4). Catalysed by D-alanine-D-alanine ligase: ddlA (lam_613).
  trans,trans-Farnesyl diphosphate => di-trans,poly-cis-Undecaprenyl diphosphate. trans,trans-Farnesyl diphosphate + 8 Isopentenyl diphosphate <=> di-trans,poly-cis-Undecaprenyl diphosphate + 8 Diphosphate (R06447, EC 2.5.1.31). Catalysed by undecaprenyl diphosphate synthase: uppS (lam_185).
  di-trans,poly-cis-Undecaprenyl diphosphate => di-trans,poly-cis-Undecaprenyl phosphate. di-trans,poly-cis-Undecaprenyl diphosphate + H2O <=> di-trans,poly-cis-Undecaprenyl phosphate + Orthophosphate (R05627, EC 3.6.1.27). Catalysed by undecaprenyl-diphosphatase: bacA (lam_1013).

## Other genes on the map
  lam_207: Membrane carboxypeptidase/penicillin-binding protein [K05366; EC 2.4.99.28, 3.4.16.4]
  ftsI (lam_470): Cell division protein FtsI/penicillin-binding protein 2 [K03587; EC 3.4.16.4]
